Starch and sucrose metabolism in Duganella sacchari Sac 22
Subsystem of EMBL GEMs Duganella sacchari Sac 22, a genome-scale metabolic model of Duganella sacchari Sac 22. It holds 3 reactions and 3 genes.
The model file names no subsystems; reactions are grouped by the subsystem or pathway that their identifiers have in BiGG, VMH, KEGG or MetaCyc, so a group may be only a fragment of its pathway.

- H2O + Cellobiose -> 2 D-Glucose in the cytosol. Beta-glucosidase (EC 3.2.1.74), encoded by WP_072784502.1.
- H2O + Maltose -> 2 D-Glucose in the cytosol. Alpha glucosidase (EC 3.2.1.20), encoded by WP_072787902.1.
- Maltose + Phosphate -> D-Glucose + Beta D Glucose 1 phosphate in the cytosol. Maltose phosphorylase (EC 2.4.1.8), encoded by WP_072788032.1.